MapMan bin: External stimuli response > light > UV-A/blue light > phototropin-mediated photoperception > phototropin signalling factor (RPT2)
Species: Lactuca sativa
Database: MapMan bin assignment (PLAZA 5.0)
Identifier: 26.1.2.2.4
Parent bin: External stimuli response > light > UV-A/blue light > phototropin-mediated photoperception

Genes assigned to this bin (3):
- Lsat_1_v5_gn_8_99781
- Lsat_1_v5_gn_8_99841
- Lsat_1_v5_gn_9_13500
